L-histidine degradation into L-glutamate in Novibacillus thermophilus

Class: Amino-acid degradation. Proteins placed by automatic annotation (unreviewed entries).

Sub-pathway: N-formimidoyl-L-glutamate from L-histidine
Step 1 of 3: histidine ammonia-lyase (EC 4.3.1.3). Genes: hutH (B0W44_17390, A0A1U9KB81)
  L-histidine = trans-urocanate + NH4(+) [RHEA:21232]
Step 2 of 3: urocanate hydratase (EC 4.2.1.49). Genes: hutU (B0W44_17350, A0A1U9KB56)
  4-imidazolone-5-propanoate = trans-urocanate + H2O [RHEA:13101]
Step 3 of 3: imidazolonepropionase (EC 3.5.2.7). Genes: hutI (B0W44_17355, A0A1U9KAZ5)
  4-imidazolone-5-propanoate + H2O = N-formimidoyl-L-glutamate [RHEA:23660]
